PpGpp biosynthesis in Salipaludibacillus keqinensis

Class: Purine metabolism. Proteins placed by automatic annotation (unreviewed entries).

Sub-pathway: ppGpp from GTP
Step 1 of 2: GTP diphosphokinase (EC 2.7.6.5). Genes: CR194_01005 (A0A323THZ6)
  GTP + ATP = guanosine 3'-diphosphate 5'-triphosphate + AMP [RHEA:22088]

Not placed at a step:
Other members. Genes: CR194_09980 (A0A323TG89), CR194_04090 (A0A323TII9)
